# Spinocerebellar ataxia - Talpa occidentalis (Iberian mole)
KEGG pathway tod05017
Organism: Talpa occidentalis (Iberian mole) (Eukaryotes > Animals > Mammals > Eulipotyphla)
Projected from a reference pathway through KEGG orthologs, so not all of it need apply to this organism.
Class: Human Diseases > Neurodegenerative disease

[Interactions and regulation (reference wiring, genes placed by orthology)]
L-Glutamate activates GRM1 and GRIA1/GRIA2/GRIA3.
GRM1 activates 119232758 [GNAQ].
119232758 [GNAQ] activates PLCB4 group (PLCB4, PLCB1, PLCB2, PLCB3).
PLCB4 group activates Diacylglycerol and D-myo-Inositol 1,4,5-trisphosphate.
D-myo-Inositol 1,4,5-trisphosphate activates ITPR1/ITPR2/ITPR3.
Diacylglycerol activates PRKCA/PRKCB/PRKCG.
PRKCA/PRKCB/PRKCG has lost its interaction with TRPC3.
Calcium cation activates RYR1.
ATXN2L/ATXN2/ATXN3 activates ITPR1/ITPR2/ITPR3.
PDYN/119254135 [PDYN] activates GRIN1 group (GRIN1, GRIN2A, GRIN2B, GRIN2C, GRIN2D, GRIN3A, GRIN3B).
OMA1 activates OPA1.
PRKCA/PRKCB/PRKCG inhibits TRPC3.
SPTBN2 inhibits GRM1.
ATXN3 indirectly inhibits the complex of PSMA6 group (PSMA6, PSMA2, PSMA4, PSMA7, PSMA8, PSMA5, PSMA1, PSMA3, PSMB6, PSMB7, PSMB3, PSMB2, PSMB5, PSMB1, PSMB4, 119235025 [PSMA4], 119242831 [PSMA7], 119257794 [PSMA7]) + PSMC2 group (PSMC2, PSMC1, PSMC4, PSMC6, PSMC3, PSMC5, PSMD2, PSMD1, PSMD3, PSMD9, PSMD12, PSMD11, PSMD6, PSMD7, PSMD13, PSMD4, PSMD14, PSMD8, ADRM1, SEM1, 119249308 [PSMC4], 119259796 [PSMC6], 119231647 [PSMD12], 119239966 [SHFM1], 119246774 [SHFM1]).
The complex of ERN1 + TRAF2 activates MAP3K5.
MAP3K5 activates MAPK8 group (MAPK8, MAPK9, MAPK10, 119256545 [JNK]).
ATXN1L/ATXN1 inhibits KAT5.
The complex of KAT5 + RORA has lost its interaction with ITPR1, ATP2A3/ATP2A1/ATP2A2, TRPC3, SLC1A6 and GRM1.
119255314 [AMBRA1] activates BECN1/BECN2 by phosphorylation.
ATXN3 has lost its interaction with BECN1/BECN2.
PUM1/PUM2 has lost its interaction with ATXN1L/ATXN1.
MTOR inhibits ULK1/ULK2 by phosphorylation.
PIK3C3 activates 1-Phosphatidyl-1D-myo-inositol 3-phosphate.
1-Phosphatidyl-1D-myo-inositol 3-phosphate activates WIPI1/WIPI2/119233874 [WIPI1_2].
ATG2B/ATG2A binds WIPI1/WIPI2/119233874 [WIPI1_2].
TBPL2/TBPL1/TBP has lost its interaction with XBP1 and MYOD1.
TBPL2/TBPL1/TBP inhibits RBPJL/RBPJ, SP1, GTF2B and NFYA.
RELN activates VLDLR.
VLDLR binds DAB1.
DAB1 activates PIK3CD group (PIK3CD, PIK3CA, PIK3CB, PIK3R3, PIK3R2, PIK3R1).
PIK3CD group activates AKT1/AKT3/AKT2.

[Genes]
PIK3C3 (119243088): phosphatidylinositol 3-kinase catalytic subunit type 3 [K00914; EC 2.7.1.137]
PIK3CD (119236721): phosphatidylinositol 4,5-bisphosphate 3-kinase catalytic subunit delta isoform [K00922; EC 2.7.1.153]
PIK3CA (119257304): phosphatidylinositol 4,5-bisphosphate 3-kinase catalytic subunit alpha isoform [K00922; EC 2.7.1.153]
PIK3CB (119257726): phosphatidylinositol 4,5-bisphosphate 3-kinase catalytic subunit beta isoform isoform X1 [K00922; EC 2.7.1.153]
PIK3R3 (119237093): phosphatidylinositol 3-kinase regulatory subunit gamma isoform X1 [K02649]
PIK3R2 (119241117): phosphatidylinositol 3-kinase regulatory subunit beta [K02649]
PIK3R1 (119260810): phosphatidylinositol 3-kinase regulatory subunit alpha isoform X1 [K02649]
PRKCA (119231758): protein kinase C alpha type [K02677; EC 2.7.11.13]
PSMA1 (119255491): proteasome subunit alpha type-1 [K02725; EC 3.4.25.1]
PSMA2 (119241643): proteasome subunit alpha type-2 [K02726; EC 3.4.25.1]
PSMA3 (119239133): proteasome subunit alpha type-3 [K02727; EC 3.4.25.1]
119235025: proteasome subunit alpha type-4 [K02728; EC 3.4.25.1]
PSMA4 (119255727): proteasome subunit alpha type-4 [K02728; EC 3.4.25.1]
PSMA5 (119235681): proteasome subunit alpha type-5 [K02729; EC 3.4.25.1]
PSMA6 (119239018): proteasome subunit alpha type-6 [K02730; EC 3.4.25.1]
PSMA7 (119237089): proteasome subunit alpha type-7 [K02731; EC 3.4.25.1]
119242831: proteasome subunit alpha-type 8-like [K02731; EC 3.4.25.1]
PSMA8 (119243808): proteasome subunit alpha-type 8 isoform X1 [K02731; EC 3.4.25.1]
119257794: LOW QUALITY PROTEIN: proteasome subunit alpha type-7-like [K02731; EC 3.4.25.1]
PSMB1 (119253052): proteasome subunit beta type-1 [K02732; EC 3.4.25.1]
PSMB2 (119235533): proteasome subunit beta type-2 [K02734; EC 3.4.25.1]
PSMB3 (119233032): proteasome subunit beta type-3 [K02735; EC 3.4.25.1]
PSMB4 (119236998): proteasome subunit beta type-4 [K02736; EC 3.4.25.1]
PSMB5 (119238916): proteasome subunit beta type-5 isoform X1 [K02737; EC 3.4.25.1]
PSMB6 (119231895): proteasome subunit beta type-6 [K02738; EC 3.4.25.1]
PSMB7 (119231474): proteasome subunit beta type-7 [K02739; EC 3.4.25.1]
PSMD2 (119257348): 26S proteasome non-ATPase regulatory subunit 2 [K03028]
PSMD4 (119237103): 26S proteasome non-ATPase regulatory subunit 4 isoform X1 [K03029]
PSMD14 (119255870): 26S proteasome non-ATPase regulatory subunit 14 [K03030]
PSMD8 (119250210): 26S proteasome non-ATPase regulatory subunit 8 [K03031]
PSMD1 (119256293): 26S proteasome non-ATPase regulatory subunit 1 [K03032]
PSMD3 (119231146): 26S proteasome non-ATPase regulatory subunit 3 [K03033]
119231647: 26S proteasome regulatory subunit N5 [K03035]
PSMD12 (119231681): 26S proteasome non-ATPase regulatory subunit 12 [K03035]
PSMD11 (119230665): 26S proteasome non-ATPase regulatory subunit 11 [K03036]
PSMD6 (119230764): 26S proteasome non-ATPase regulatory subunit 6 [K03037]
PSMD7 (119249015): 26S proteasome non-ATPase regulatory subunit 7 [K03038]
PSMD13 (119249818): 26S proteasome non-ATPase regulatory subunit 13 [K03039]
PSMC2 (119245005): 26S proteasome regulatory subunit 7 [K03061]
PSMC1 (119239288): 26S proteasome regulatory subunit 4 [K03062]
119249308: 26S proteasome regulatory subunit T3 [K03063]
PSMC4 (119249318): 26S proteasome regulatory subunit 6B [K03063]
PSMC6 (119239095): 26S proteasome regulatory subunit 10B [K03064]
119259796: 26S proteasome regulatory subunit T4 [K03064]
PSMC3 (119255297): 26S proteasome regulatory subunit 6A [K03065]
PSMC5 (119232639): 26S proteasome regulatory subunit 8 [K03066]
TBPL2 (119238280): transcription initiation factor TFIID TATA-box-binding protein [K03120]
TBPL1 (119252892): transcription initiation factor TFIID TATA-box-binding protein [K03120]
TBP (119253055): transcription initiation factor TFIID TATA-box-binding protein [K03120]
GTF2B (119235300): transcription initiation factor TFIIB [K03124]
TRAF2 (119230651): TNF receptor-associated factor 2 [K03173; EC 2.3.2.27]
CACNA1A (119241018): voltage-dependent P/Q-type calcium channel subunit alpha-1A isoform X2 [K04344]
MAP3K5 (119252904): mitogen-activated protein kinase kinase kinase 5 isoform X1 [K04426; EC 2.7.11.25]
MAPK8 (119234816): mitogen-activated protein kinase 8 isoform X1 [K04440; EC 2.7.11.24]
MAPK9 (119236621): mitogen-activated protein kinase 9 isoform X1 [K04440; EC 2.7.11.24]
119256545: mitogen-activated protein kinase 8 isoform X1 [K04440; EC 2.7.11.24]
MAPK10 (119261431): mitogen-activated protein kinase 10 isoform X2 [K04440; EC 2.7.11.24]
AKT1 (119239481): RAC-alpha serine/threonine-protein kinase [K04456; EC 2.7.11.1]
AKT3 (119244519): RAC-gamma serine/threonine-protein kinase isoform X3 [K04456; EC 2.7.11.1]
AKT2 (119249321): RAC-beta serine/threonine-protein kinase [K04456; EC 2.7.11.1]
GRM1 (119252954): metabotropic glutamate receptor 1 [K04603]
119232758: guanine nucleotide-binding protein G(q) subunit alpha [K04634]
SP1 (119247989): transcription factor Sp1 [K04684]
KCNC3 (119249613): LOW QUALITY PROTEIN: potassium voltage-gated channel subfamily C member 3 [K04889]
KCND3 (119237050): potassium voltage-gated channel subfamily D member 3 isoform X2 [K04893]
ITPR1 (119255045): inositol 1,4,5-trisphosphate receptor type 1 [K04958]
ITPR2 (119247621): inositol 1,4,5-trisphosphate receptor type 2 isoform X1 [K04959]
ITPR3 (119252349): inositol 1,4,5-trisphosphate receptor type 3 isoform X1 [K04960]
RYR1 (119250147): ryanodine receptor 1 [K04961]
TRPC3 (119233907): LOW QUALITY PROTEIN: short transient receptor potential channel 3 [K04966]
GRIA1 (119237192): glutamate receptor 1 isoform X1 [K05197]
GRIA2 (119234204): glutamate receptor 2 [K05198]
GRIA3 (119245922): glutamate receptor 3 isoform X1 [K05199]
GRIN1 (119230652): glutamate receptor ionotropic, NMDA 1 isoform X2 [K05208]
GRIN2A (119242364): glutamate receptor ionotropic, NMDA 2A isoform X1 [K05209]
GRIN2B (119247687): glutamate receptor ionotropic, NMDA 2B isoform X1 [K05210]
GRIN2C (119230976): LOW QUALITY PROTEIN: glutamate receptor ionotropic, NMDA 2C [K05211]
GRIN2D (119249512): LOW QUALITY PROTEIN: glutamate receptor ionotropic, NMDA 2D [K05212]
GRIN3A (119231202): glutamate receptor ionotropic, NMDA 3A [K05213]
GRIN3B (119240478): LOW QUALITY PROTEIN: glutamate receptor ionotropic, NMDA 3B [K05214]
SLC1A6 (119241059): excitatory amino acid transporter 4 isoform X1 [K05617]
ATP2A3 (119231305): sarcoplasmic/endoplasmic reticulum calcium ATPase 3 isoform X1 [K05853; EC 7.2.2.10]
ATP2A1 (119241790): sarcoplasmic/endoplasmic reticulum calcium ATPase 1 isoform X1 [K05853; EC 7.2.2.10]
ATP2A2 (119245001): sarcoplasmic/endoplasmic reticulum calcium ATPase 2 isoform X1 [K05853; EC 7.2.2.10]
PLCB4 (119232648): 1-phosphatidylinositol 4,5-bisphosphate phosphodiesterase beta-4 [K05858; EC 3.1.4.11]
PLCB1 (119232657): 1-phosphatidylinositol 4,5-bisphosphate phosphodiesterase beta-1 isoform X6 [K05858; EC 3.1.4.11]
PLCB2 (119238483): 1-phosphatidylinositol 4,5-bisphosphate phosphodiesterase beta-2 [K05858; EC 3.1.4.11]
PLCB3 (119250024): 1-phosphatidylinositol 4,5-bisphosphate phosphodiesterase beta-3 [K05858; EC 3.1.4.11]
VDAC1 (119243472): voltage-dependent anion-selective channel protein 1 [K05862]
SLC25A31 (119234311): LOW QUALITY PROTEIN: ADP/ATP translocase 4 [K05863]
SLC25A6 (119246372): ADP/ATP translocase 3 [K05863]
SLC25A5 (119246553): ADP/ATP translocase 2 [K05863]
119249261: ADP/ATP translocase 3-like [K05863]
SLC25A4 (119257005): ADP/ATP translocase 1 [K05863]
RBPJL (119254438): recombining binding protein suppressor of hairless-like protein [K06053]
RBPJ (119261214): recombining binding protein suppressor of hairless isoform X1 [K06053]
RELN (119245048): reelin [K06249; EC 3.4.21.-]
ADRM1 (119237110): proteasomal ubiquitin receptor ADRM1 [K06691]
PSMD9 (119245024): 26S proteasome non-ATPase regulatory subunit 9 isoform X1 [K06693]
MTOR (119235686): serine/threonine-protein kinase mTOR [K07203; EC 2.7.11.1]
NFYA (119252434): nuclear transcription factor Y subunit alpha isoform X1 [K08064]
ULK2 (119232673): serine/threonine-protein kinase ULK2 [K08269; EC 2.7.11.1]
ATG13 (119255309): autophagy-related protein 13 isoform X1 [K08331]
PIK3R4 (119256728): phosphoinositide 3-kinase regulatory subunit 4 [K08333; EC 2.7.11.1]
BECN1 (119230423): beclin-1 isoform X1 [K08334]
BECN2 (119244125): beclin-2 [K08334]
RORA (119238688): RAR-related orphan receptor alpha [K08532]
119235620: cytochrome c [K08738]
119243508: cytochrome c [K08738]
119255974: cytochrome c [K08738]
ERN1 (119231615): serine/threonine-protein kinase/endoribonuclease IRE1 [K08852; EC 2.7.11.1, 3.1.26.-]
AFG3L2 (119243208): AFG3 family protein [K08956; EC 3.4.24.-]
XBP1 (119244810): LOW QUALITY PROTEIN: X-box-binding protein 1 [K09027]
MYOD1 (119254590): myogenic factor 3 [K09064]
PPIF (119234038): peptidyl-prolyl cis-trans isomerase F, mitochondrial [K09565; EC 5.2.1.8]
119239966: 26S proteasome complex subunit SEM1-like [K10881]
SEM1 (119242544): 26S proteasome complex subunit SEM1 [K10881]
119246774: 26S proteasome complex subunit SEM1-like [K10881]
KAT5 (119249970): histone acetyltransferase KAT5 isoform X1 [K11304; EC 2.3.1.48]
ATXN3 (119239458): LOW QUALITY PROTEIN: ataxin-3 [K11863; EC 3.4.22.-]
NOP56 (119234885): nucleolar protein 56 [K14564]
VDAC2 (119234900): voltage-dependent anion-selective channel protein 2 [K15040]
119260988: LOW QUALITY PROTEIN: voltage-dependent anion-selective channel protein 2-like [K15040]
VDAC3 (119257856): voltage-dependent anion-selective channel protein 3 isoform X1 [K15041]
PDYN (119254124): proenkephalin-B [K15840]
119254135: proenkephalin-B-like [K15840]
OPA1 (119257403): dynamin-like 120 kDa protein, mitochondrial isoform X1 [K17079; EC 3.6.5.5]
RB1CC1 (119241406): RB1-inducible coiled-coil protein 1 isoform X1 [K17589]
TWNK (119233658): twinkle mtDNA helicase [K17680; EC 5.6.2.3]
ATG14 (119239119): beclin 1-associated autophagy-related key regulator [K17889]
ATG2B (119239414): autophagy-related protein 2 homolog B [K17906]
ATG2A (119250006): autophagy-related protein 2 homolog A isoform X1 [K17906]
WIPI1 (119232653): WD repeat domain phosphoinositide-interacting protein 1 [K17908]
119233874: autophagy-related protein 18 [K17908]
WIPI2 (119241642): WD repeat domain phosphoinositide-interacting protein 2 isoform X1 [K17908]
PUM1 (119235376): pumilio RNA-binding family [K17943]
PUM2 (119259519): pumilio RNA-binding family [K17943]
119255314: activating molecule in BECN1-regulated autophagy protein 1 [K17985]
ATXN10 (119247154): ataxin-10 [K19323]
119251882: ataxin-10 [K19323]
PRKCB (119241818): protein kinase C beta type isoform X2 [K19662; EC 2.7.11.13]
PRKCG (119249714): protein kinase C gamma type [K19663; EC 2.7.11.13]
ATG101 (119247945): autophagy-related protein 101 [K19730]
VLDLR (119230581): very low-density lipoprotein receptor [K20053]
DAB1 (119236798): disabled homolog 1 [K20054]
CIC (119249384): capicua transcriptional repressor [K20225]
MCU (119234631): calcium uniporter protein, mitochondrial [K20858]
NRBF2 (119233592): nuclear receptor-binding factor 2 isoform X1 [K21246]
ULK1 (119245083): serine/threonine-protein kinase ULK1 isoform X2 [K21357; EC 2.7.11.1]
OMA1 (119235328): metalloendopeptidase OMA1, mitochondrial [K23010; EC 3.4.24.-]
ATXN1L (119249032): ataxin-1 [K23616]
ATXN1 (119251661): ataxin-1 [K23616]
ATXN2L (119241787): ataxin-2 [K23625]
ATXN2 (119244983): ataxin-2 [K23625]
FGF14 (119259752): fibroblast growth factor 14 [K23920]
SPTBN2 (119249926): spectrin beta chain, non-erythrocytic 2 [K23932]
